A KEGG organism pathway
Organism: Wolffia australiana (Eukaryotes > Plants > Monocots > Alismatales)
Genes are placed on KEGG's reference pathway by orthology. The organism may not use every step.
Only part of this genome's gene assignments is listed here.

[Reactions]
N-(5'-Phospho-D-1'-ribulosylformimino)-5-amino-1-(5''-phospho-D-ribosyl)-4-imidazolecarboxamide => D-erythro-1-(Imidazol-4-yl)glycerol 3-phosphate. N-(5'-Phospho-D-1'-ribulosylformimino)-5-amino-1-(5''-phospho-D-ribosyl)-4-imidazolecarboxamide + L-Glutamine <=> D-erythro-1-(Imidazol-4-yl)glycerol 3-phosphate + 1-(5'-Phosphoribosyl)-5-amino-4-imidazolecarboxamide + L-Glutamate (R04558, EC 4.3.2.10). Catalysed by imidazole glycerol-phosphate synthase: AT-HF (144711116).
3-(Imidazol-4-yl)-2-oxopropyl phosphate <=> L-Histidinol phosphate. L-Histidinol phosphate + 2-Oxoglutarate <=> 3-(Imidazol-4-yl)-2-oxopropyl phosphate + L-Glutamate (R03243, EC 2.6.1.9). Catalysed by histidinol-phosphate aminotransferase: LOC144713131 (144713131).
L-Glutamate + L-Cysteine => gamma-L-Glutamyl-L-cysteine. ATP + L-Glutamate + L-Cysteine <=> ADP + Orthophosphate + gamma-L-Glutamyl-L-cysteine (R00894, EC 6.3.2.2). Catalysed by glutamate---cysteine ligase: GSH1 (144700012).
Carnosine => beta-Alanyl-N(pi)-methyl-L-histidine. S-Adenosyl-L-methionine + Carnosine <=> S-Adenosyl-L-homocysteine + beta-Alanyl-N(pi)-methyl-L-histidine (R02144, EC 2.1.1.22). Catalysed by carnosine N-methyltransferase: LOC144708078 (144708078).

The pathway described above: Histidine metabolism - Wolffia australiana
KEGG pathway wau00340
Class: Metabolism > Amino acid metabolism
